# Amino sugar and nucleotide sugar metabolism - Novacetimonas hansenii
KEGG pathway kha00520
Organism: Novacetimonas hansenii (Prokaryotes > Bacteria > Alphaproteobacteria > Novacetimonas)
The steps and any description are KEGG's general ones. This genome's genes are matched to them by orthology.
Class: Metabolism > Glycan biosynthesis and metabolism

## UDP-MurNAc biosynthesis, Fru-6P => UDP-MurNAc (module M00995, complete in this genome)
1) D-Fructose 6-phosphate => D-Glucosamine 6-phosphate. L-Glutamine + D-Fructose 6-phosphate <=> L-Glutamate + D-Glucosamine 6-phosphate (R00768, EC 2.6.1.16). Catalysed by glutamine---fructose-6-phosphate transaminase (isomerizing): IFJ82_08600, glmS (IFJ82_11665).
2) D-Glucosamine 6-phosphate <=> alpha-D-Glucosamine 1-phosphate. alpha-D-Glucosamine 1-phosphate <=> D-Glucosamine 6-phosphate (R02060, EC 5.4.2.10). Catalysed by phosphoglucosamine mutase: IFJ82_04010.
3) alpha-D-Glucosamine 1-phosphate => N-Acetyl-alpha-D-glucosamine 1-phosphate. Acetyl-CoA + alpha-D-Glucosamine 1-phosphate <=> CoA + N-Acetyl-alpha-D-glucosamine 1-phosphate (R05332, EC 2.3.1.157). Catalysed by bifunctional UDP-N-acetylglucosamine pyrophosphorylase / glucosamine-1-phosphate N-acetyltransferase: glmU (IFJ82_11670).
4) N-Acetyl-alpha-D-glucosamine 1-phosphate => UDP-N-acetyl-alpha-D-glucosamine. UTP + N-Acetyl-alpha-D-glucosamine 1-phosphate <=> Diphosphate + UDP-N-acetyl-alpha-D-glucosamine (R00416, EC 2.7.7.23). Catalysed by bifunctional UDP-N-acetylglucosamine pyrophosphorylase / glucosamine-1-phosphate N-acetyltransferase: glmU.
5) UDP-N-acetyl-alpha-D-glucosamine => UDP-N-acetyl-3-(1-carboxyvinyl)-D-glucosamine. Phosphoenolpyruvate + UDP-N-acetyl-alpha-D-glucosamine <=> UDP-N-acetyl-3-(1-carboxyvinyl)-D-glucosamine + Orthophosphate (R00660, EC 2.5.1.7). Catalysed by UDP-N-acetylglucosamine 1-carboxyvinyltransferase: murA (IFJ82_04305).
6) UDP-N-acetyl-3-(1-carboxyvinyl)-D-glucosamine => UDP-N-acetylmuramate. UDP-N-acetylmuramate + NAD+ <=> UDP-N-acetyl-3-(1-carboxyvinyl)-D-glucosamine + NADH + H+ (R03191, EC 1.3.1.98). Catalysed by UDP-N-acetylmuramate dehydrogenase: murB (IFJ82_06445). Alternatively: UDP-N-acetylmuramate + NADP+ <=> UDP-N-acetyl-3-(1-carboxyvinyl)-D-glucosamine + NADPH + H+ (R03192, EC 1.3.1.98). Catalysed by UDP-N-acetylmuramate dehydrogenase: murB.

## UDP-Glc biosynthesis, Glc => UDP-Glc (module M00549, complete in this genome)
1) alpha-D-Glucose => alpha-D-Glucose 6-phosphate. ATP + alpha-D-Glucose <=> ADP + alpha-D-Glucose 6-phosphate (R01786, EC 2.7.1.2). Catalysed by glucokinase: glk (IFJ82_11780); glucokinase: IFJ82_01895.
2) alpha-D-Glucose 6-phosphate <=> D-Glucose 1-phosphate. D-Glucose 1-phosphate <=> alpha-D-Glucose 6-phosphate (R00959, EC 5.4.2.2). Catalysed by phosphoglucomutase: IFJ82_08120.
3) D-Glucose 1-phosphate <=> UDP-glucose. UTP + D-Glucose 1-phosphate <=> Diphosphate + UDP-glucose (R00289, EC 2.7.7.9). Catalysed by UTP--glucose-1-phosphate uridylyltransferase: galU (IFJ82_07855).

## GDP-Man biosynthesis, Fru-6P => GDP-Man (module M01000, complete in this genome)
1) D-Fructose 6-phosphate <=> D-Mannose 6-phosphate. D-Mannose 6-phosphate <=> D-Fructose 6-phosphate (R00772, EC 5.3.1.8). Catalysed by mannose-1-phosphate guanylyltransferase / mannose-6-phosphate isomerase: IFJ82_00980.
2) D-Mannose 6-phosphate <=> D-Mannose 1-phosphate (R01818, EC 5.4.2.8). Catalysed by phosphomannomutase: IFJ82_01145, IFJ82_07850.
3) D-Mannose 1-phosphate <=> GDP-mannose. GTP + D-Mannose 1-phosphate <=> Diphosphate + GDP-mannose (R00885, EC 2.7.7.13). Catalysed by mannose-1-phosphate guanylyltransferase / mannose-6-phosphate isomerase: IFJ82_00980.

## UDP-GlcA/GalA biosynthesis, UDP-Glc => UDP-GlcA => UDP-GalA (module M00999, complete in this genome)
1) UDP-glucose => UDP-glucuronate. UDP-glucose + H2O + 2 NAD+ <=> UDP-glucuronate + 2 NADH + 2 H+ (R00286, EC 1.1.1.22). Catalysed by UDPglucose 6-dehydrogenase: IFJ82_09385.
2) UDP-glucuronate <=> UDP-D-galacturonate (R01385, EC 5.1.3.6). Catalysed by UDP-glucuronate 4-epimerase: IFJ82_01160.

## UDP-MurNAc biosynthesis, anhMurNAc => UDP-MurNAc (module M00996, partly present)
1) 1,6-Anhydro-N-acetyl-beta-muramate => N-Acetylmuramic acid 6-phosphate. ATP + 1,6-Anhydro-N-acetyl-beta-muramate + H2O <=> ADP + N-Acetylmuramic acid 6-phosphate (R12755, EC 2.7.1.170). Catalysed by anhydro-N-acetylmuramic acid kinase: IFJ82_04690.
2) N-Acetylmuramic acid 6-phosphate => N-Acetylmuramate. Reaction R11785. No gene is listed for this step.
3) N-Acetylmuramate => N-Acetylmuramic acid alpha-1-phosphate. Reaction R11024. No gene is listed for this step.
4) N-Acetylmuramic acid alpha-1-phosphate => UDP-N-acetylmuramate. N-Acetylmuramic acid alpha-1-phosphate + UTP <=> UDP-N-acetylmuramate + Diphosphate (R11025, EC 2.7.7.99). Catalysed by N-acetyl-alpha-D-muramate 1-phosphate uridylyltransferase: IFJ82_03640.

## Further reactions
* UDP-glucose <=> UDP-alpha-D-galactose (R00291, EC 5.1.3.2). Catalysed by UDP-glucose 4-epimerase: galE (IFJ82_01240), galE (IFJ82_10550).
* D-Glucosamine 6-phosphate => D-Fructose 6-phosphate. D-Glucosamine 6-phosphate + H2O <=> D-Fructose 6-phosphate + Ammonia (R00765, EC 3.5.99.6). Catalysed by glucosamine-6-phosphate deaminase: nagB (IFJ82_10300).
* N-Acetyl-D-glucosamine 6-phosphate => D-Glucosamine 6-phosphate. N-Acetyl-D-glucosamine 6-phosphate + H2O <=> D-Glucosamine 6-phosphate + Acetate (R02059, EC 3.5.1.25). Catalysed by N-acetylglucosamine-6-phosphate deacetylase: nagA (IFJ82_10290).
* Chitobiose => N-Acetyl-D-glucosamine. Chitobiose + H2O <=> 2 N-Acetyl-D-glucosamine (R00022, EC 3.2.1.52). Catalysed by hexosaminidase: IFJ82_08590, IFJ82_10285, IFJ82_10335.
* N-Acetylmuramic acid 6-phosphate <=> N-Acetyl-D-glucosamine 6-phosphate. (R)-Lactate + N-Acetyl-D-glucosamine 6-phosphate <=> N-Acetylmuramic acid 6-phosphate + H2O (R08555, EC 4.2.1.126). Catalysed by N-acetylmuramic acid 6-phosphate etherase: IFJ82_10275.
* alpha-D-Glucose 6-phosphate <=> beta-D-Fructose 6-phosphate (R02740, EC 5.3.1.9). Catalysed by transaldolase / glucose-6-phosphate isomerase: IFJ82_15225.
* alpha-D-Glucose 6-phosphate <=> D-Fructose 6-phosphate (R13199, EC 5.3.1.9). Catalysed by transaldolase / glucose-6-phosphate isomerase: IFJ82_15225.
* D-Glucose 1-phosphate <=> CDP-glucose. CTP + D-Glucose 1-phosphate <=> Diphosphate + CDP-glucose (R00956, EC 2.7.7.33). Catalysed by glucose-1-phosphate cytidylyltransferase: rfbF (IFJ82_08240).
* D-Glucose 1-phosphate => dTDP-glucose. dTTP + D-Glucose 1-phosphate <=> Diphosphate + dTDP-glucose (R02328, EC 2.7.7.24). Catalysed by glucose-1-phosphate thymidylyltransferase: rfbA (IFJ82_01180).
* D-Fructose => D-Fructose 6-phosphate. ATP + D-Fructose <=> ADP + D-Fructose 6-phosphate (R00760, EC 2.7.1.4). Catalysed by fructokinase: IFJ82_07395.

## Modules complete in this genome
* UDP-Glc biosynthesis, Glc => UDP-Glc (M00549)
* UDP-GlcNAc biosynthesis, prokaryotes, Fru-6P => UDP-GlcNAc (M00909)
* UDP-MurNAc biosynthesis, Fru-6P => UDP-MurNAc (M00995)
* UDP-GlcA/GalA biosynthesis, UDP-Glc => UDP-GlcA => UDP-GalA (M00999)
* GDP-Man biosynthesis, Fru-6P => GDP-Man (M01000)
